EIF5A hypusination in Allacma fusca

Class: Protein modification. Proteins placed by automatic annotation (unreviewed entries).

Member: deoxyhypusine monooxygenase (EC 1.14.99.29). Genes: AFUS01_LOCUS47082 (A0A8J2LJM6)
  [eIF5A protein]-deoxyhypusine + AH2 + O2 = [eIF5A protein]-hypusine + A + H2O [RHEA:14101]
